1-deoxy-D-xylulose 5-phosphate biosynthesis in Tritonibacter horizontis

Class: Metabolic intermediate biosynthesis. Proteins placed by automatic annotation (unreviewed entries).

Sub-pathway: 1-deoxy-D-xylulose 5-phosphate from D-glyceraldehyde 3-phosphate and pyruvate
Step 1 of 1: 1-deoxy-D-xylulose-5-phosphate synthase (EC 2.2.1.7). Genes: dxs (TRIHO_02800, A0A132C2Z8)
  D-glyceraldehyde 3-phosphate + pyruvate + H(+) = 1-deoxy-D-xylulose 5-phosphate + CO2 [RHEA:12605]
